GA12 biosynthesis

Organism: Arachis duranensis
Source: Plant Reactome R-ADU-1119557; GO: gibberellin 12 biosynthetic process (GO:0033470)

Inferred computationally, by protein orthology, from the curated rice pathway; names of forms and residue numbers follow that pathway's proteins.

Part of: Hormone signaling, transport, and metabolism

Steps in order:

Step 1: Ent-kaurene oxidase
Inputs: ent-kaur-16-ene + O2 + NADPH + H+
Outputs: H2O + NADP+ + ent-kaur-16-en-19-ol
Location: cytosol
Where:
  ent-kaur-16-ene = ent-kaurene
Followed by: step 2

Step 2: ent-kaur-16-en-19-ol+NADPH+H++O2->ent-kaur-16-en-19-al+NADP++H2O
Inputs: ent-kaur-16-en-19-ol + NADPH + H+ + O2
Outputs: ent-kaur-16-en-19-al + NADP+ + H2O
Location: cytosol
Followed by: step 3

Step 3: ent-kaur-16-en-19-al+NADPH+H++O2->ent-kaurenoate+NADP++H2O
Inputs: ent-kaur-16-en-19-al + NADPH + H+ + O2
Outputs: ent-kaurenoate + NADP+ + H2O
Location: cytosol
Enzyme or catalyst: Ent-kaurene oxidase [endoplasmic reticulum membrane], ent-kaurene oxidase activity (EC 1.14.14.86)
Where:
  ent-kaurenoate = ent-kaur-16-en-19-oic acid
  Ent-kaurene oxidase = any of Homologues of ent-kaurene oxidase
  Homologues of ent-kaurene oxidase = any of Aradu.SE2EU, Aradu.Z6GMH
Followed by: step 4

Step 4: Ent-kaurenoic acid oxidase
Inputs: ent-kaurenoate + O2 + NADPH + H+
Outputs: ent-7-alpha-hydroxykaurenoate + H2O + NADP+
Location: cytosol
Enzyme or catalyst: Aradu.IL9UG, ent-kaurenoic acid monooxygenase activity (EC 1.14.14.107)
Where:
  ent-7-alpha-hydroxykaurenoate = ent-7alpha-hydroxykaur-16-en-19-oic acid
Followed by: step 5

Step 5: ent-7-alpha-hydroxykaurenoate+NADPH+H++O2->GA12-aldehyde+NADP++H2O
Inputs: ent-7-alpha-hydroxykaurenoate + NADPH + H+ + O2
Outputs: GA12-aldehyde + NADP+ + H2O
Location: cytosol
Enzyme or catalyst: Aradu.IL9UG, obsolete ent-7-alpha-hydroxykaurenoate oxidase activity
Where:
  GA12-aldehyde = gibberellin A12 aldehyde
Followed by: step 6

Step 6: GA12-aldehyde+NADPH+O2->GA12+NADP++H2O
Inputs: GA12-aldehyde + NADPH + H+ + O2
Outputs: GA12 + NADP+ + H2O
Location: cytosol
Enzyme or catalyst: Aradu.IL9UG, obsolete gibberellin 12-aldehyde oxidase activity
Where:
  GA12 = gibberellin A12

Participating genes (3): Aradu.IL9UG, Aradu.SE2EU, Aradu.Z6GMH